Organism: Aphidius gifuensis. Proteins placed by automatic annotation (unreviewed entries).

Member: cholesterol 7-desaturase (EC 1.14.19.21). Genes: HCN44_005373 (A0A834Y5Z2)
  cholesterol + NADPH + O2 + H(+) = 7-dehydrocholesterol + NADP(+) + 2 H2O [RHEA:45024]
  cholesterol + NADH + O2 + H(+) = 7-dehydrocholesterol + NAD(+) + 2 H2O [RHEA:51644]

Pathway: dafachronic acid biosynthesis (steroid hormone biosynthesis) in Aphidius gifuensis.
